DUMP biosynthesis in Shewanella atlantica

Class: Pyrimidine metabolism. Proteins placed by automatic annotation (unreviewed entries).

Sub-pathway: dUMP from dCTP (dUTP route)
Step 2 of 2: dUTP diphosphatase (EC 3.6.1.23). Genes: dut (EKG39_17315, A0A3S0IQN3)
  dUTP + H2O = dUMP + diphosphate + H(+) [RHEA:10248]
